Pathway: Virion - Hepatitis viruses - Mandrillus leucophaeus (drill)
KEGG pathway mleu03272
Organism: Mandrillus leucophaeus (drill) (Eukaryotes > Animals > Mammals > Primates)
Derived from the reference map by orthology, which does not show that the pathway is active here.
Class: Genetic Information Processing > Information processing in viruses

[Genes]
- DPP4 (105547420): dipeptidyl peptidase 4 [K01278; EC 3.4.14.5]
- EGFR (105529594): epidermal growth factor receptor [K04361; EC 2.7.10.1]
- CLDN20 (105527880): claudin-20 [K06087]
- CLDN34 (105529649): claudin 34 [K06087]
- CLDN2 (105532312): claudin-2 [K06087]
- CLDN23 (105532563): claudin-23 [K06087]
- CLDN3 (105536859): claudin-3 [K06087]
- CLDN4 (105536860): claudin-4 isoform X1 [K06087]
- CLDN25 (105537429): LOW QUALITY PROTEIN: putative claudin-25 [K06087]
- CLDN16 (105540662): claudin-16 [K06087]
- CLDN1 (105540663): claudin-1 [K06087]
- CLDN18 (105540932): claudin-18 isoform X1 [K06087]
- CLDN6 (105541543): claudin-6 [K06087]
- CLDN9 (105541544): claudin-9 [K06087]
- CLDN15 (105543345): claudin-15 [K06087]
- CLDN5 (105543862): claudin-5 [K06087]
- CLDN14 (105544997): claudin-14 [K06087]
- CLDN11 (105549686): claudin-11 isoform X1 [K06087]
- CLDN7 (105549898): claudin-7 isoform X1 [K06087]
- CLDN12 (105550932): claudin-12 [K06087]
- CLDN10 (105551422): claudin-10 isoform X1 [K06087]
- CLDN8 (105553663): claudin-8 [K06087]
- CLDN17 (105553664): claudin-17 [K06087]
- CLDN22 (105553941): claudin-22 [K06087]
- CLDN24 (105553945): putative claudin-24 [K06087]
- CLDN19 (105555038): claudin-19 isoform X1 [K06087]
- OCLN (105543373): occludin [K06088]
- HSPG2 (105546844): basement membrane-specific heparan sulfate proteoglycan core protein [K06255]
- CD9 (105541775): CD9 antigen [K06460]
- CD63 (105532013): CD63 antigen isoform X1 [K06497]
- CD81 (105545318): CD81 antigen isoform X1 [K06508]
- LAMP2 (105537540): lysosome-associated membrane glycoprotein 2 isoform X1 [K06528]
- LAMP1 (105539242): lysosome-associated membrane glycoprotein 1 [K06528]
- EPCAM (105540849): epithelial cell adhesion molecule [K06737]
- TSG101 (105548740): tumor susceptibility gene 101 protein isoform X1 [K12183]
- CHMP4B (105528423): charged multivesicular body protein 4b [K12194]
- VPS4B (105535163): vacuolar protein-sorting-associated protein 4 [K12196]
- VPS4A (105537174): vacuolar protein-sorting-associated protein 4 [K12196]
- CHMP1A (105533609): charged multivesicular body protein 1a [K12197]
- CHMP1B (105542383): charged multivesicular body protein 1b [K12197]
- PDCD6IP (105528436): programmed cell death 6-interacting protein isoform X1 [K12200]
- LDLR (105549976): low-density lipoprotein receptor isoform X1 [K12473]
- SCARB1 (105545832): scavenger receptor class B member 1 [K13885]
- SLC10A1 (105554428): solute carrier family 10 (sodium/bile acid cotransporter), member 1 [K14341]
- CHMP7 (105531026): charged multivesicular body protein 7 [K15053]
- IST1 (105537201): vacuolar protein sorting-associated protein IST1 [K19476]
- TGOLN2 (105528843): trans-Golgi network integral membrane protein [K27870]
